TRNA-queuosine biosynthesis in Caryophanon latum

Class: tRNA modification. Proteins placed by automatic annotation (unreviewed entries).

Member: tRNA-guanosine(34) preQ1 transglycosylase (EC 2.4.2.29). Genes: tgt (A6K76_00415, A0A1C0Z5D1)
  7-aminomethyl-7-carbaguanine + guanosine(34) in tRNA = 7-aminomethyl-7-carbaguanosine(34) in tRNA + guanine [RHEA:24104]
Member: S-adenosylmethionine:tRNA ribosyltransferase-isomerase (EC 2.4.99.17). Genes: queA (A6K76_00420, A0A1C0Z5M6)
  7-aminomethyl-7-carbaguanosine(34) in tRNA + S-adenosyl-L-methionine = epoxyqueuosine(34) in tRNA + adenine + L-methionine + 2 H(+) [RHEA:32155]
